One subsystem of AGORA2 Abiotrophia defectiva ATCC 49176, a genome-scale metabolic model of Abiotrophia defectiva ATCC 49176, version 2.01: 9 reactions and 7 genes.

1. Isocitrate Dehydrogenase (NADP), EC 1.1.1.42
   Isocitrate + NADP+ => 2-Oxoglutarate + CO2 + NADPH  (cytosol)
   Genes: 592010.4.862_7.peg

2. Oxaloacetate synthase, reversible, EC 2.3.3.1, 2.3.3.3, 4.1.3.7
   Citrate + CoA + H+ <=> Acetyl-CoA + H2O + Oxaloacetate  (cytosol)
   Genes: 592010.4.1402.peg
   MetaNetX MNXR1298

3. phosphoenolpyruvate carboxykinase, EC 4.1.1.49
   ATP + Oxaloacetate <=> ADP + CO2 + Phosphoenolpyruvate  (cytosol)
   Genes: 592010.4.peg.1721
   MetaNetX MNXR4383

4. succinate dehyrdogenase, EC 1.3.99.1
   FADH2 + Ubiquinone-8 <=> FAD + Ubiquinol-8  (cytosol)
   Genes: 592010.4.peg.1793 and 592010.4.peg.1794
   MetaNetX MNXR84240

5. fumarate reductase, EC 1.3.99.1
   Fumarate + Ubiquinol-8 => Ubiquinone-8 + Succinate  (cytosol)

6. succinate dehydrogenase, EC 1.3.5.2
   FAD + Succinate <=> FADH2 + Fumarate  (cytosol)
   Genes: 592010.4.peg.1793 and unknown gene and 592010.4.peg.1794
   MetaNetX MNXR82874

7. Fumarase, EC 4.2.1.2
   Fumarate + H2O <=> L-malate  (cytosol)
   Genes: 592010.4.1469_36.peg
   Rhea 12463; KEGG R01082; MetaNetX MNXR99705

8. succinate dehydrogenase (irreversible), EC 1.3.5.2
   Ubiquinone-8 + Succinate => Fumarate + Ubiquinol-8  (cytosol)
   Genes: 592010.4.1792_30.peg
   MetaNetX MNXR69008

9. succinate dehydrogenase (irreversible) (menaquinone8)
   Menaquinone 8 + Succinate => Fumarate + Menaquinol 8  (cytosol)
   Genes: 592010.4.1792_30.peg

Subsystem: Citric acid cycle